# Styrene degradation - Mumia qirimensis
KEGG pathway mqr00643
Organism: Mumia qirimensis (Prokaryotes > Bacteria > Actinomycetota > Mumia)
Genes are placed on KEGG's reference pathway by orthology. The organism may not use every step.
Only part of this genome's gene assignments is listed here.
Class: Metabolism > Xenobiotics biodegradation and metabolism

Reactions
  4-Fumarylacetoacetate => Fumarate + Acetoacetate. Acetoacetate + Fumarate <=> 4-Fumarylacetoacetate + H2O (R01364, EC 3.7.1.2). Catalysed by fumarylacetoacetase: fahA (AB3M34_15145).
  Acrylamide => Acrylic acid. Acrylic acid + Ammonia <=> Acrylamide + H2O (R05551, EC 3.5.1.4). Catalysed by amidase: AB3M34_09850.
  2-Phenylacetamide => Phenylacetic acid. 2-Phenylacetamide + H2O <=> Phenylacetic acid + Ammonia (R02540, EC 3.5.1.4). Catalysed by amidase: AB3M34_09850.
